# Nucleotide excision repair - Flavobacterium oryzagri
KEGG pathway flk03420
Organism: Flavobacterium oryzagri (Prokaryotes > Bacteria > Bacteroidota > Flavobacterium)
Derived from the reference map by orthology, which does not show that the pathway is active here.
Only part of this genome's gene assignments is listed here.
Class: Genetic Information Processing > Replication and repair

[Genes]
- polA (SCB73_09930): DNA polymerase I [K02335; EC 2.7.7.7]
- uvrB (SCB73_12430): excinuclease ABC subunit B [K03702]
